DTDP-L-rhamnose biosynthesis in Pseudoxanthomonas suwonensis 11-1

Class: Carbohydrate biosynthesis. Proteins placed by automatic annotation (unreviewed entries).

Member: dTDP-4-dehydrorhamnose 3,5-epimerase (EC 5.1.3.13). Genes: Psesu_2448 (E6WW72)
  dTDP-4-dehydro-6-deoxy-alpha-D-glucose = dTDP-4-dehydro-beta-L-rhamnose [RHEA:16969]
Member: dTDP-4-dehydrorhamnose reductase (EC 1.1.1.133). Genes: Psesu_2447 (E6WW71)
  dTDP-beta-L-rhamnose + NADP(+) = dTDP-4-dehydro-beta-L-rhamnose + NADPH + H(+) [RHEA:21796]
